Naphthalene degradation - Limnobaculum zhutongyuii
KEGG pathway prag00626
Organism: Limnobaculum zhutongyuii (Prokaryotes > Bacteria > Enterobacteria > Limnobaculum)
Projected from a reference pathway through KEGG orthologs, so not all of it need apply to this organism.
Class: Metabolism > Xenobiotics biodegradation and metabolism

Reactions:
* 1-Hydroxymethylnaphthalene => 1-Naphthaldehyde. 1-Hydroxymethylnaphthalene + NAD+ <=> 1-Naphthaldehyde + NADH + H+ (R06917, EC 1.1.1.1). Catalysed by S-(hydroxymethyl)glutathione dehydrogenase / alcohol dehydrogenase: EKN56_07775; acetaldehyde dehydrogenase / alcohol dehydrogenase: adhE (EKN56_06540).
* (2-Naphthyl)methanol => 2-Naphthaldehyde. (2-Naphthyl)methanol + NAD+ <=> 2-Naphthaldehyde + NADH + H+ (R06927, EC 1.1.1.1). Catalysed by S-(hydroxymethyl)glutathione dehydrogenase / alcohol dehydrogenase: EKN56_07775; acetaldehyde dehydrogenase / alcohol dehydrogenase: adhE.
